Porphyrin metabolism - Endozoicomonas montiporae
KEGG pathway emp00860
Organism: Endozoicomonas montiporae (Prokaryotes > Bacteria > other Gammaproteobacteria > Endozoicomonas)
The steps and any description are KEGG's general ones. This genome's genes are matched to them by orthology.
Class: Metabolism > Metabolism of cofactors and vitamins

Porphyrins are a group of chemical compounds with the backbone ring structure consisting of four linked pyrrole units. Metal complexes of porphyrins, as well as those of corrinoids with the one-carbon shorter ring structure, play important biological roles. They include iron-containing heme, magnesium-containing chlorophyll, nickel-containing coenzyme F430 and cobalt-containing cobamide (such as vitamin B12 coenzyme) as shown in this map.

Heme biosynthesis, plants and bacteria, glutamate => heme (module M00121, complete in this genome):
1) L-Glutamate => L-Glutamyl-tRNA(Glu). tRNA(Glu) + L-Glutamate + ATP <=> L-Glutamyl-tRNA(Glu) + Diphosphate + AMP (R05578, EC 6.1.1.17). Catalysed by glutamyl-tRNA synthetase: earS (EZMO1_3663).
2) L-Glutamyl-tRNA(Glu) => (S)-4-Amino-5-oxopentanoate. L-Glutamyl-tRNA(Glu) + NADPH + H+ <=> (S)-4-Amino-5-oxopentanoate + tRNA(Glu) + NADP+ (R04109, EC 1.2.1.70). Catalysed by glutamyl-tRNA reductase: hemA (EZMO1_3836).
3) (S)-4-Amino-5-oxopentanoate => 5-Aminolevulinate. 5-Aminolevulinate <=> (S)-4-Amino-5-oxopentanoate (R02272, EC 5.4.3.8). Catalysed by glutamate-1-semialdehyde 2,1-aminomutase: hemL (EZMO1_4412).
4) 5-Aminolevulinate => Porphobilinogen. 2 5-Aminolevulinate <=> Porphobilinogen + 2 H2O (R00036, EC 4.2.1.24). Catalysed by porphobilinogen synthase: hemB (EZMO1_4744).
5) Porphobilinogen => Hydroxymethylbilane. 4 Porphobilinogen + H2O <=> Hydroxymethylbilane + 4 Ammonia (R00084, EC 2.5.1.61). Catalysed by hydroxymethylbilane synthase: hemC (EZMO1_0431).
6) Hydroxymethylbilane => Uroporphyrinogen III. Hydroxymethylbilane <=> Uroporphyrinogen III + H2O (R03165, EC 4.2.1.75). Catalysed by uroporphyrinogen-III synthase: hemD (EZMO1_0430).
7) Uroporphyrinogen III => Coproporphyrinogen III. Uroporphyrinogen III <=> Coproporphyrinogen III + 4 CO2 (R03197, EC 4.1.1.37). Catalysed by uroporphyrinogen decarboxylase: hemE (EZMO1_3928).
8) Coproporphyrinogen III => Protoporphyrinogen IX. Coproporphyrinogen III + Oxygen <=> Protoporphyrinogen IX + 2 CO2 + 2 H2O (R03220, EC 1.3.3.3). Catalysed by coproporphyrinogen III oxidase: hem6 (EZMO1_0032). Alternatively: Coproporphyrinogen III + 2 S-Adenosyl-L-methionine <=> Protoporphyrinogen IX + 2 CO2 + 2 L-Methionine + 2 5'-Deoxyadenosine (R06895, EC 1.3.98.3). Catalysed by oxygen-independent coproporphyrinogen III oxidase: hemN2 (EZMO1_3312).
9) Protoporphyrinogen IX => Protoporphyrin. Protoporphyrinogen IX + 3 Quinone <=> Protoporphyrin + 3 Hydroquinone (R09489, EC 1.3.5.3). Catalysed by menaquinone-dependent protoporphyrinogen oxidase: hemG (EZMO1_3265).
10) Protoporphyrin => Heme. Protoporphyrin + Fe2+ <=> Heme + 2 H+ (R00310, EC 4.98.1.1). Catalysed by protoporphyrin/coproporphyrin ferrochelatase: hemH (EZMO1_3850).

Siroheme biosynthesis, glutamyl-tRNA => siroheme (module M00846, complete in this genome):
1) L-Glutamyl-tRNA(Glu) => (S)-4-Amino-5-oxopentanoate. Reaction R04109 (hemA), as in step 2 of module M00121.
2) (S)-4-Amino-5-oxopentanoate => 5-Aminolevulinate. Reaction R02272 (hemL), as in step 3 of module M00121.
3) 5-Aminolevulinate => Porphobilinogen. Reaction R00036 (hemB), as in step 4 of module M00121.
4) Porphobilinogen => Hydroxymethylbilane. Reaction R00084 (hemC), as in step 5 of module M00121.
5) Hydroxymethylbilane => Uroporphyrinogen III. Reaction R03165 (hemD), as in step 6 of module M00121.
6) Uroporphyrinogen III => Precorrin 2. 2 S-Adenosyl-L-methionine + Uroporphyrinogen III <=> 2 S-Adenosyl-L-homocysteine + Precorrin 2 (R03194, EC 2.1.1.107). Catalysed by uroporphyrin-III C-methyltransferase / precorrin-2 dehydrogenase / sirohydrochlorin ferrochelatase: cysG (EZMO1_2219); uroporphyrin-III C-methyltransferase: hemX (EZMO1_0429).
7) Precorrin 2 => Sirohydrochlorin. Precorrin 2 + NAD+ <=> Sirohydrochlorin + NADH + H+ (R03947, EC 1.3.1.76). Catalysed by uroporphyrin-III C-methyltransferase / precorrin-2 dehydrogenase / sirohydrochlorin ferrochelatase: cysG.
8) Sirohydrochlorin => Siroheme. Siroheme + 2 H+ <=> Fe2+ + Sirohydrochlorin (R02864, EC 4.99.1.4). Catalysed by uroporphyrin-III C-methyltransferase / precorrin-2 dehydrogenase / sirohydrochlorin ferrochelatase: cysG.

Further reactions:
Cob(II)yrinate a,c diamide => Adenosyl cobyrinate a,c diamide. 2 ATP + 2 Cob(II)yrinate a,c diamide + [Reduced NADPH---hemoprotein reductase] <=> 2 Triphosphate + 2 Adenosyl cobyrinate a,c diamide + [Oxidized NADPH---hemoprotein reductase] (R12184, EC 2.5.1.17). Catalysed by cob(I)alamin adenosyltransferase: pduO (EZMO1_3995).
Adenosyl cobyrinate a,c diamide => Adenosyl cobyrinate hexaamide. Adenosyl cobyrinate a,c diamide + 4 L-Glutamine + 4 ATP + 4 H2O <=> Adenosyl cobyrinate hexaamide + 4 L-Glutamate + 4 Orthophosphate + 4 ADP (R05225, EC 6.3.5.10). Catalysed by adenosylcobyric acid synthase: cobQ (EZMO1_2518).
Coproporphyrin III => Fe-coproporphyrin III. Fe-coproporphyrin III + 2 H+ <=> Coproporphyrin III + Fe2+ (R11329, EC 4.99.1.9). Catalysed by protoporphyrin/coproporphyrin ferrochelatase: hemH.
Cob(I)yrinate a,c diamide => Adenosyl cobyrinate a,c diamide. Cob(I)yrinate a,c diamide + ATP <=> Adenosyl cobyrinate a,c diamide + Triphosphate (R05220, EC 2.5.1.17). Catalysed by cob(I)alamin adenosyltransferase: pduO.
Uroporphyrinogen I => Coproporphyrinogen I. Uroporphyrinogen I <=> Coproporphyrinogen I + 4 CO2 (R04972, EC 4.1.1.37). Catalysed by uroporphyrinogen decarboxylase: hemE.
Fe2+ => Fe3+. Oxygen + 4 Fe2+ + 4 H+ <=> 4 Fe3+ + 2 H2O (R00078, EC 1.16.3.1). Catalysed by bacterioferritin: bfr (EZMO1_4043).
Heme => Heme O. Heme + H2O + trans,trans-Farnesyl diphosphate <=> Heme O + Diphosphate (R07411, EC 2.5.1.141). Catalysed by heme o synthase: cyoE (EZMO1_0066).
Heme O => Heme A. Heme O + H2O + 2 Acceptor <=> Heme A + 2 Reduced acceptor (R07412, EC 1.17.99.9). Catalysed by heme a synthase: cox15 (EZMO1_0065).
Cob(I)alamin => Cobamide coenzyme. ATP + Cob(I)alamin <=> Triphosphate + Cobamide coenzyme (R01492, EC 2.5.1.17). Catalysed by cob(I)alamin adenosyltransferase: pduO.
Cobinamide => Adenosyl cobinamide. ATP + Cobinamide <=> Triphosphate + Adenosyl cobinamide (R07268, EC 2.5.1.17). Catalysed by cob(I)alamin adenosyltransferase: pduO.

Modules complete in this genome:
Heme biosynthesis, plants and bacteria, glutamate => heme (M00121)
Siroheme biosynthesis, glutamyl-tRNA => siroheme (M00846)
